Arginine and proline metabolism - Mycobacterium ostraviense
KEGG pathway mot00330
Organism: Mycobacterium ostraviense (Prokaryotes > Bacteria > Actinomycetota > Mycobacterium)
Genes are placed on KEGG's reference pathway by orthology. The organism may not use every step.
Only part of this genome's gene assignments is listed here.
Class: Metabolism > Amino acid metabolism

Proline biosynthesis, glutamate => proline (module M00015, complete in this genome):
1. L-Glutamate => L-Glutamyl 5-phosphate. ATP + L-Glutamate <=> ADP + L-Glutamyl 5-phosphate (R00239, EC 2.7.2.11). Catalysed by glutamate 5-kinase: proB (LTS72_05875).
2. L-Glutamyl 5-phosphate => L-Glutamate 5-semialdehyde. Reaction R03313.
3. L-Glutamate 5-semialdehyde <=> (S)-1-Pyrroline-5-carboxylate. L-Glutamate 5-semialdehyde <=> (S)-1-Pyrroline-5-carboxylate + H2O (R03314). Non-enzymatic.
4. (S)-1-Pyrroline-5-carboxylate <=> L-Proline. L-Proline + NADP+ <=> (S)-1-Pyrroline-5-carboxylate + NADPH + H+ (R01251, EC 1.5.1.2). Catalysed by pyrroline-5-carboxylate reductase: proC (LTS72_21850).

GABA biosynthesis, eukaryotes, putrescine => GABA (module M00135, partly present):
1. Putrescine => N-Acetylputrescine. Reaction R01156.
2. N-Acetylputrescine => N4-Acetylaminobutanal. N-Acetylputrescine + H2O + Oxygen <=> N4-Acetylaminobutanal + Ammonia + Hydrogen peroxide (R04025, EC 1.4.3.4). Catalysed by monoamine oxidase: LTS72_18185, LTS72_27855.
3. N4-Acetylaminobutanal => 4-Acetamidobutanoate. N4-Acetylaminobutanal + NAD+ + H2O <=> 4-Acetamidobutanoate + NADH + H+ (R05050, EC 1.2.1.3). Catalysed by aldehyde dehydrogenase (NAD+): LTS72_00525, LTS72_01720, LTS72_04050, LTS72_05430, LTS72_23565, LTS72_24070.
4. 4-Acetamidobutanoate => 4-Aminobutanoate. Reaction R01987.

Further reactions:
  (S)-1-Pyrroline-5-carboxylate <=> L-Proline. L-Proline + NAD+ <=> (S)-1-Pyrroline-5-carboxylate + NADH + H+ (R01248, EC 1.5.1.2). Catalysed by pyrroline-5-carboxylate reductase: proC.
  L-Glutamate 5-semialdehyde => L-Glutamate. L-Glutamate 5-semialdehyde + NADP+ + H2O <=> L-Glutamate + NADPH + H+ (R13148, EC 1.2.1.88). Catalysed by 1-pyrroline-5-carboxylate dehydrogenase: pruA (LTS72_04015).
  4-Guanidinobutanamide => 4-Guanidinobutanoate. 4-Guanidinobutanamide + H2O <=> 4-Guanidinobutanoate + Ammonia (R03180, EC 3.5.1.4). Catalysed by amidase: LTS72_00365, LTS72_04470, LTS72_06400, LTS72_15700.
  4-Aminobutyraldehyde => 4-Aminobutanoate. 4-Aminobutyraldehyde + NADP+ + H2O <=> 4-Aminobutanoate + NADPH + H+ (R01986, EC 1.2.1.3). Catalysed by aldehyde dehydrogenase (NAD+): LTS72_00525, LTS72_01720, LTS72_04050, LTS72_05430, LTS72_23565, LTS72_24070.
  4-Aminobutyraldehyde => 4-Aminobutanoate. 4-Aminobutyraldehyde + NAD+ + H2O <=> 4-Aminobutanoate + NADH + H+ (R02549, EC 1.2.1.3). Catalysed by aldehyde dehydrogenase (NAD+): LTS72_00525, LTS72_01720, LTS72_04050, LTS72_05430, LTS72_23565, LTS72_24070.
  L-Glutamate 5-semialdehyde => L-Glutamate. L-Glutamate 5-semialdehyde + NAD+ + H2O <=> L-Glutamate + NADH + H+ (R00245, EC 1.2.1.88). Catalysed by 1-pyrroline-5-carboxylate dehydrogenase: pruA.
  (S)-1-Pyrroline-5-carboxylate => L-Glutamate. (S)-1-Pyrroline-5-carboxylate + NAD+ + 2 H2O <=> L-Glutamate + NADH + H+ (R00707, EC 1.2.1.88). Catalysed by 1-pyrroline-5-carboxylate dehydrogenase: pruA.
  L-1-Pyrroline-3-hydroxy-5-carboxylate => Hydroxyproline. Hydroxyproline + NAD+ <=> L-1-Pyrroline-3-hydroxy-5-carboxylate + NADH + H+ (R03291, EC 1.5.1.2). Catalysed by pyrroline-5-carboxylate reductase: proC.
  L-1-Pyrroline-3-hydroxy-5-carboxylate => Hydroxyproline. Hydroxyproline + NADP+ <=> L-1-Pyrroline-3-hydroxy-5-carboxylate + NADPH + H+ (R03293, EC 1.5.1.2). Catalysed by pyrroline-5-carboxylate reductase: proC.
  L-4-Hydroxyglutamate semialdehyde => L-erythro-4-Hydroxyglutamate. L-erythro-4-Hydroxyglutamate + NADH + H+ <=> L-4-Hydroxyglutamate semialdehyde + NAD+ + H2O (R05051, EC 1.2.1.88). Catalysed by 1-pyrroline-5-carboxylate dehydrogenase: pruA.
  L-1-Pyrroline-3-hydroxy-5-carboxylate => L-erythro-4-Hydroxyglutamate. L-1-Pyrroline-3-hydroxy-5-carboxylate + NAD+ + 2 H2O <=> L-erythro-4-Hydroxyglutamate + NADH + H+ (R04444, EC 1.2.1.88). Catalysed by 1-pyrroline-5-carboxylate dehydrogenase: pruA.
  L-1-Pyrroline-3-hydroxy-5-carboxylate => L-erythro-4-Hydroxyglutamate. L-1-Pyrroline-3-hydroxy-5-carboxylate + NADP+ + 2 H2O <=> L-erythro-4-Hydroxyglutamate + NADPH + H+ (R04445, EC 1.2.1.88). Catalysed by 1-pyrroline-5-carboxylate dehydrogenase: pruA.
  D-Proline => 1-Pyrroline-2-carboxylate. D-Proline + Oxygen <=> 1-Pyrroline-2-carboxylate + Hydrogen peroxide (R02894, EC 1.4.3.3). Catalysed by D-amino-acid oxidase: LTS72_10195.

Modules complete in this genome:
  Proline biosynthesis, glutamate => proline (M00015)
